Ubiquinone biosynthesis in Burkholderia singularis

Class: Cofactor biosynthesis. Proteins placed by automatic annotation (unreviewed entries).

Member: chorismate lyase (EC 4.1.3.40). Genes: ubiC (WS67_00140, A0A118DQT4)
  chorismate = 4-hydroxybenzoate + pyruvate [RHEA:16505]
Member: 4-hydroxybenzoate polyprenyltransferase (EC 2.5.1.39). Genes: ubiA (WS67_10735, A0A103E4R5)
  all-trans-octaprenyl diphosphate + 4-hydroxybenzoate = 4-hydroxy-3-(all-trans-octaprenyl)benzoate + diphosphate [RHEA:27782]
Member: 2-methoxy-6-polyprenyl-1,4-benzoquinol methylase (EC 2.1.1.201); demethylmenaquinone methyltransferase (EC 2.1.1.163). Genes: ubiE (WS67_19780, A0A103DY73)
  a 2-methoxy-6-(all-trans-polyprenyl)benzene-1,4-diol + S-adenosyl-L-methionine = a 5-methoxy-2-methyl-3-(all-trans-polyprenyl)benzene-1,4-diol + S-adenosyl-L-homocysteine + H(+) [RHEA:28286]
  a 2-demethylmenaquinol + S-adenosyl-L-methionine = a menaquinol + S-adenosyl-L-homocysteine + H(+) [RHEA:42640]
Member: 4-hydroxy-3-polyprenylbenzoate decarboxylase (EC 4.1.1.98). Genes: ubiD (WS67_01380, A0A103DXK4)
  a 4-hydroxy-3-(all-trans-polyprenyl)benzoate + H(+) = a 2-(all-trans-polyprenyl)phenol + CO2 [RHEA:41680]
Member: 3-demethylubiquinol 3-O-methyltransferase (EC 2.1.1.64); 2-polyprenyl-6-hydroxyphenol methylase (EC 2.1.1.222). Genes: ubiG (WS67_18430, A0A124P8F8)
  a 3-demethylubiquinol + S-adenosyl-L-methionine = a ubiquinol + S-adenosyl-L-homocysteine + H(+) [RHEA:44380]
  a 3-(all-trans-polyprenyl)benzene-1,2-diol + S-adenosyl-L-methionine = a 2-methoxy-6-(all-trans-polyprenyl)phenol + S-adenosyl-L-homocysteine + H(+) [RHEA:31411]
Member: 3-demethoxyubiquinol 3-hydroxylase (EC 1.14.99.60). Genes: coq7 (WS67_09850, A0A118DPD1)
  a 5-methoxy-2-methyl-3-(all-trans-polyprenyl)benzene-1,4-diol + AH2 + O2 = a 3-demethylubiquinol + A + H2O [RHEA:50908]
Other members. Genes: WS67_02520 (A0A103DV95), ubiJ (WS67_19790, A0A103DY71), ubiB (WS67_19795, A0A103DY76), ubiK (WS67_15185, A0A103E2C1), WS67_10580 (A0A103E482)
